Pathway: Chloroalkane and chloroalkene degradation - Aceticella autotrophica
KEGG pathway aaut00625
Organism: Aceticella autotrophica (Prokaryotes > Bacteria > Clostridia > Aceticella)
Projected from a reference pathway through KEGG orthologs, so not all of it need apply to this organism.
Only part of this genome's gene assignments is listed here.
Class: Metabolism > Xenobiotics biodegradation and metabolism

Reactions:
trans-3-Chloro-2-propene-1-ol => trans-3-Chloroallyl aldehyde. trans-3-Chloro-2-propene-1-ol + NAD+ <=> trans-3-Chloroallyl aldehyde + NADH + H+ (R05233, EC 1.1.1.1). Catalysed by alcohol dehydrogenase, propanol-preferring: ACETAC_08230.
cis-3-Chloro-2-propene-1-ol => cis-3-Chloroallyl aldehyde. cis-3-Chloro-2-propene-1-ol + NAD+ <=> cis-3-Chloroallyl aldehyde + NADH + H+ (R05234, EC 1.1.1.1). Catalysed by alcohol dehydrogenase, propanol-preferring: ACETAC_08230.
